XMP biosynthesis via de novo pathway in Clostridium perfringens

Class: Purine metabolism. Proteins placed by automatic annotation (unreviewed entries).

Sub-pathway: XMP from IMP
Step 1 of 1: IMP dehydrogenase (EC 1.1.1.205). Genes: guaB (CYK91_12690, A0A127ELD1)
  IMP + NAD(+) + H2O = XMP + NADH + H(+) [RHEA:11708]
